Chorismate biosynthesis in Arcicella rosea

Class: Metabolic intermediate biosynthesis. Proteins placed by automatic annotation (unreviewed entries).

Sub-pathway: chorismate from D-erythrose 4-phosphate and phosphoenolpyruvate
Step 3 of 7: 3-dehydroquinate dehydratase (EC 4.2.1.10). Genes: aroQ (HNP25_001931, A0A841ERH4)
  3-dehydroquinate = 3-dehydroshikimate + H2O [RHEA:21096]
Step 5 of 7: shikimate kinase (EC 2.7.1.71). Genes: aroK (HNP25_001873, A0A841ESI5)
  shikimate + ATP = 3-phosphoshikimate + ADP + H(+) [RHEA:13121]
Step 6 of 7: 3-phosphoshikimate 1-carboxyvinyltransferase (EC 2.5.1.19). Genes: aroA (HNP25_000178, A0A841EJG7)
  3-phosphoshikimate + phosphoenolpyruvate = 5-O-(1-carboxyvinyl)-3-phosphoshikimate + phosphate [RHEA:21256]
Step 7 of 7: chorismate synthase (EC 4.2.3.5). Genes: aroC (HNP25_000415, A0A841EF53)
  5-O-(1-carboxyvinyl)-3-phosphoshikimate = chorismate + phosphate [RHEA:21020]
